Organism: Mycolicibacterium doricum. Proteins placed by automatic annotation (unreviewed entries).

Other members. Genes: AWC01_18545 (A0A1X1SX88), AWC01_11380 (A0A1X1T7V8)

Pathway: phospholipid metabolism (lipid metabolism) in Mycolicibacterium doricum.
